# Alanine, aspartate and glutamate metabolism - Companilactobacillus pabuli
KEGG pathway cpab00250
Organism: Companilactobacillus pabuli (Prokaryotes > Bacteria > Bacilli > Companilactobacillus)
Projected from a reference pathway through KEGG orthologs, so not all of it need apply to this organism.
Class: Metabolism > Amino acid metabolism

Reactions:
- Succinate semialdehyde => Succinate. Succinate semialdehyde + NAD+ + H2O <=> Succinate + NADH + H+ (R00713, EC 1.2.1.16). Catalysed by succinate-semialdehyde dehydrogenase / glutarate-semialdehyde dehydrogenase: G6534_10305.
- Succinate semialdehyde => Succinate. Succinate semialdehyde + NADP+ + H2O <=> Succinate + NADPH + H+ (R00714, EC 1.2.1.16, 1.2.1.79). Catalysed by succinate-semialdehyde dehydrogenase / glutarate-semialdehyde dehydrogenase: G6534_10305.
- L-Glutamate <=> Ammonia + 2-Oxoglutarate. L-Glutamate + NADP+ + H2O <=> 2-Oxoglutarate + Ammonia + NADPH + H+ (R00248, EC 1.4.1.4). Catalysed by glutamate dehydrogenase (NADP+): gdhA (G6534_02910).
- L-Glutamate => L-Glutamine. ATP + L-Glutamate + Ammonia <=> ADP + Orthophosphate + L-Glutamine (R00253, EC 6.3.1.2). Catalysed by glutamine synthetase: glnA (G6534_07195).
- L-Glutamine => Ammonia + L-Glutamate. L-Glutamine + H2O <=> L-Glutamate + Ammonia (R00256, EC 3.5.1.2, 6.3.5.5). Catalysed by carbamoyl-phosphate synthase large subunit: G6534_05145, carB (G6534_11755); carbamoyl-phosphate synthase small subunit: G6534_05150, G6534_11750; phosphoribosylformylglycinamidine synthase subunit PurQ / glutaminase: purQ (G6534_06495).
- L-Glutamine => Carbamoyl phosphate. 2 ATP + L-Glutamine + HCO3- + H2O <=> 2 ADP + Orthophosphate + L-Glutamate + Carbamoyl phosphate (R00575, EC 6.3.5.5). Catalysed by carbamoyl-phosphate synthase large subunit: G6534_05145, carB; carbamoyl-phosphate synthase small subunit: G6534_05150, G6534_11750.
- L-Glutamine => D-Glucosamine 6-phosphate. L-Glutamine + D-Fructose 6-phosphate <=> L-Glutamate + D-Glucosamine 6-phosphate (R00768, EC 2.6.1.16). Catalysed by glutamine---fructose-6-phosphate transaminase (isomerizing): glmS (G6534_02810).
- L-Glutamine => 5-Phosphoribosylamine. 5-Phosphoribosylamine + Diphosphate + L-Glutamate <=> L-Glutamine + 5-Phospho-alpha-D-ribose 1-diphosphate + H2O (R01072, EC 2.4.2.14). Catalysed by amidophosphoribosyltransferase: G6534_06485.
- Pyruvate => L-Alanine. L-Alanine + NAD+ + H2O <=> Pyruvate + Ammonia + NADH + H+ (R00396, EC 1.4.1.1). Catalysed by alanine dehydrogenase: ald (G6534_00255), ald (G6534_08560).
- L-Aspartate => L-Asparagine. ATP + L-Aspartate + Ammonia <=> AMP + Diphosphate + L-Asparagine (R00483, EC 6.3.1.1). Catalysed by aspartate--ammonia ligase: G6534_11710.
- L-Aspartate <=> D-Aspartate (R00491, EC 5.1.1.13). Catalysed by aspartate racemase: G6534_10380.
- L-Aspartate <=> L-Asparagine. ATP + L-Aspartate + L-Glutamine + H2O <=> AMP + Diphosphate + L-Asparagine + L-Glutamate (R00578, EC 6.3.5.4). Catalysed by asparagine synthase (glutamine-hydrolysing): asnB (G6534_00410).
- L-Aspartate => N6-(1,2-Dicarboxyethyl)-AMP. GTP + IMP + L-Aspartate <=> GDP + Orthophosphate + N6-(1,2-Dicarboxyethyl)-AMP (R01135, EC 6.3.4.4). Catalysed by adenylosuccinate synthase: G6534_10780.
- N6-(1,2-Dicarboxyethyl)-AMP => Fumarate. N6-(1,2-Dicarboxyethyl)-AMP <=> Fumarate + AMP (R01083, EC 4.3.2.2). Catalysed by adenylosuccinate lyase: purB (G6534_01465), G6534_11920.
- L-Aspartate => N-Carbamoyl-L-aspartate. Carbamoyl phosphate + L-Aspartate <=> Orthophosphate + N-Carbamoyl-L-aspartate (R01397, EC 2.1.3.2). Catalysed by aspartate carbamoyltransferase catalytic subunit: G6534_04175.
- L-Aspartate => N-(L-Arginino)succinate. ATP + L-Citrulline + L-Aspartate <=> AMP + Diphosphate + N-(L-Arginino)succinate (R01954, EC 6.3.4.5). Catalysed by argininosuccinate synthase: G6534_00120.
- N-(L-Arginino)succinate => Fumarate. N-(L-Arginino)succinate <=> Fumarate + L-Arginine (R01086, EC 4.3.2.1). Catalysed by argininosuccinate lyase: argH (G6534_00125).
